Organism: Mus musculus (translated from human by orthology)

Regulation collected from pathway and interaction resources:
- Arid3a (AT-rich interactive domain-containing protein 3A) acts on [this gene product] [SPIKE; PMID 12193717]
- Foxp3 (Forkhead box protein P3) regulates transcription of [this gene product] [HTRIdb; PMID 20554955]
- Transcription factors without a cited paper, each regulates transcription of [this gene product]: Arid3a [TFe, DoRothEA confidence A]

Target: Ighv1-26
Identifier: A0A075B5V0